Succinyl-CoA degradation in Colletotrichum musicola

Class: Ketone metabolism. Proteins placed by automatic annotation (unreviewed entries).

Sub-pathway: acetoacetyl-CoA from succinyl-CoA
Step 1 of 1: 3-oxoacid CoA-transferase (EC 2.8.3.5). Genes: CMUS01_14724 (A0A8H6J1X2), CMUS01_04995 (A0A8H6NLT5)
  a 3-oxo acid + succinyl-CoA = a 3-oxoacyl-CoA + succinate [RHEA:24564]
